Pathway: Glycolysis / Gluconeogenesis - Cyanidioschyzon merolae
KEGG pathway cme00010
Organism: Cyanidioschyzon merolae (Eukaryotes > Plants > Red algae > Bangiophyceae)
The steps and any description are KEGG's general ones. This genome's genes are matched to them by orthology.
Class: Metabolism > Carbohydrate metabolism

Glycolysis is the process of converting glucose into pyruvate and generating small amounts of ATP (energy) and NADH (reducing power). It is a central pathway that produces important precursor metabolites: six-carbon compounds of glucose-6P and fructose-6P and three-carbon compounds of glycerone-P, glyceraldehyde-3P, glycerate-3P, phosphoenolpyruvate, and pyruvate. Acetyl-CoA, another important precursor metabolite, is produced by oxidative decarboxylation of pyruvate. When the enzyme genes of this pathway are examined in completely sequenced genomes, the reaction steps of three-carbon compounds from glycerone-P to pyruvate form a conserved core module, which is found in almost all organisms and which sometimes contains operon structures in bacterial genomes. Gluconeogenesis is a synthesis pathway of glucose from noncarbohydrate precursors. It is essentially a reversal of glycolysis with minor variations of alternative paths.

## Glycolysis (Embden-Meyerhof pathway), glucose => pyruvate (module M00001, complete in this genome)
1) alpha-D-Glucose => alpha-D-Glucose 6-phosphate. ATP + alpha-D-Glucose <=> ADP + alpha-D-Glucose 6-phosphate (R01786, EC 2.7.1.2). Catalysed by glucokinase: CYME_CMO276C.
2) alpha-D-Glucose 6-phosphate <=> D-Fructose 6-phosphate (R13199, EC 5.3.1.9). Catalysed by glucose-6-phosphate isomerase: CYME_CMO124C, CYME_CMO363C, CYME_CMT497C.
3) D-Fructose 6-phosphate => D-Fructose 1,6-bisphosphate. ATP + D-Fructose 6-phosphate <=> ADP + D-Fructose 1,6-bisphosphate (R00756, EC 2.7.1.11). Catalysed by 6-phosphofructokinase 1: CYME_CMI162C, CYME_CMM196C.
4) D-Fructose 1,6-bisphosphate <=> Glycerone phosphate + D-Glyceraldehyde 3-phosphate (R01068, EC 4.1.2.13). Catalysed by fructose-bisphosphate aldolase, class I: CYME_CME145C, CYME_CMI049C.
5) Glycerone phosphate <=> D-Glyceraldehyde 3-phosphate. D-Glyceraldehyde 3-phosphate <=> Glycerone phosphate (R01015, EC 5.3.1.1). Catalysed by triosephosphate isomerase (TIM): CYME_CMQ172C.
6) D-Glyceraldehyde 3-phosphate <=> 3-Phospho-D-glyceroyl phosphate. D-Glyceraldehyde 3-phosphate + Orthophosphate + NAD+ <=> 3-Phospho-D-glyceroyl phosphate + NADH + H+ (R01061, EC 1.2.1.12). Catalysed by glyceraldehyde 3-phosphate dehydrogenase (phosphorylating): CYME_CMJ250C, CYME_CMM167C.
7) 3-Phospho-D-glyceroyl phosphate <=> 3-Phospho-D-glycerate. ATP + 3-Phospho-D-glycerate <=> ADP + 3-Phospho-D-glyceroyl phosphate (R01512, EC 2.7.2.3). Catalysed by phosphoglycerate kinase: CYME_CMJ305C.
8) 3-Phospho-D-glycerate <=> 2-Phospho-D-glycerate. 2-Phospho-D-glycerate <=> 3-Phospho-D-glycerate (R01518, EC 5.4.2.12). Catalysed by 2,3-bisphosphoglycerate-independent phosphoglycerate mutase: CYME_CMK188C.
9) 2-Phospho-D-glycerate <=> Phosphoenolpyruvate. 2-Phospho-D-glycerate <=> Phosphoenolpyruvate + H2O (R00658, EC 4.2.1.11). Catalysed by enolase 1/2/3: CYME_CMK131C.
10) Phosphoenolpyruvate => Pyruvate. ATP + Pyruvate <=> ADP + Phosphoenolpyruvate (R00200, EC 2.7.1.40). Catalysed by pyruvate kinase: CYME_CMA030C, CYME_CMC021C, CYME_CMK041C, CYME_CMP260C.

## Gluconeogenesis, oxaloacetate => fructose-6P (module M00003, complete in this genome)
1) Oxaloacetate => Phosphoenolpyruvate. ATP + Oxaloacetate <=> ADP + Phosphoenolpyruvate + CO2 (R00341, EC 4.1.1.49). Catalysed by phosphoenolpyruvate carboxykinase (ATP): CYME_CMN285C.
2) Phosphoenolpyruvate <=> 2-Phospho-D-glycerate. Reaction R00658 (CYME_CMK131C), as in step 9 of module M00001.
3) 2-Phospho-D-glycerate <=> 3-Phospho-D-glycerate. Reaction R01518 (CYME_CMK188C), as in step 8 of module M00001.
4) 3-Phospho-D-glycerate <=> 3-Phospho-D-glyceroyl phosphate. Reaction R01512 (CYME_CMJ305C), as in step 7 of module M00001.
5) 3-Phospho-D-glyceroyl phosphate <=> D-Glyceraldehyde 3-phosphate. Reaction R01061 (CYME_CMJ250C, CYME_CMM167C), as in step 6 of module M00001.
6) D-Glyceraldehyde 3-phosphate <=> Glycerone phosphate. Reaction R01015 (CYME_CMQ172C), as in step 5 of module M00001.
7) Glycerone phosphate + D-Glyceraldehyde 3-phosphate <=> D-Fructose 1,6-bisphosphate. Reaction R01068 (CYME_CME145C, CYME_CMI049C), as in step 4 of module M00001.
8) D-Fructose 1,6-bisphosphate => D-Fructose 6-phosphate. D-Fructose 1,6-bisphosphate + H2O <=> D-Fructose 6-phosphate + Orthophosphate (R00762, EC 3.1.3.11). Catalysed by fructose-1,6-bisphosphatase I: CYME_CMD041C, CYME_CMO245C, CYME_CMP129C.

## Pyruvate oxidation, pyruvate => acetyl-CoA (module M00307, complete in this genome)
1) Pyruvate + Thiamin diphosphate => 2-(alpha-Hydroxyethyl)thiamine diphosphate. Pyruvate + Thiamin diphosphate <=> 2-(alpha-Hydroxyethyl)thiamine diphosphate + CO2 (R00014, EC 1.2.4.1). Catalysed by pyruvate dehydrogenase E1 component subunit alpha: CYME_CMT256C; pyruvate dehydrogenase E1 component subunit beta: CYME_CMS327C, odpB (CymeCp128).
2) 2-(alpha-Hydroxyethyl)thiamine diphosphate + Enzyme N6-(lipoyl)lysine <=> [Dihydrolipoyllysine-residue acetyltransferase] S-acetyldihydrolipoyllysine + Thiamin diphosphate (R03270, EC 1.2.4.1). Catalysed by pyruvate dehydrogenase E1 component subunit alpha: CYME_CMT256C; pyruvate dehydrogenase E1 component subunit beta: CYME_CMS327C, odpB.
3) [Dihydrolipoyllysine-residue acetyltransferase] S-acetyldihydrolipoyllysine <=> Acetyl-CoA + Enzyme N6-(dihydrolipoyl)lysine. Acetyl-CoA + Enzyme N6-(dihydrolipoyl)lysine <=> CoA + [Dihydrolipoyllysine-residue acetyltransferase] S-acetyldihydrolipoyllysine (R02569, EC 2.3.1.12). Catalysed by pyruvate dehydrogenase E2 component (dihydrolipoyllysine-residue acetyltransferase): CYME_CMI273C, CYME_CMN017C, CYME_CMN233C.
  Alternative to steps 1-3: Pyruvate => Acetyl-CoA. Pyruvate + CoA + NAD+ <=> Acetyl-CoA + CO2 + NADH + H+ (R00209, EC 1.2.1.104). Catalysed by pyruvate dehydrogenase E1 component subunit alpha: CYME_CMT256C; pyruvate dehydrogenase E1 component subunit beta: CYME_CMS327C, odpB; dihydrolipoyl dehydrogenase: CYME_CMM299C, CYME_CMQ234C; pyruvate dehydrogenase E2 component (dihydrolipoyllysine-residue acetyltransferase): CYME_CMI273C, CYME_CMN017C, CYME_CMN233C.
4) Enzyme N6-(dihydrolipoyl)lysine <=> Enzyme N6-(lipoyl)lysine. Enzyme N6-(dihydrolipoyl)lysine + NAD+ <=> Enzyme N6-(lipoyl)lysine + NADH + H+ (R07618, EC 1.8.1.4). Catalysed by dihydrolipoyl dehydrogenase: CYME_CMM299C, CYME_CMQ234C.

## Further reactions
  beta-D-Glucose => beta-D-Glucose 6-phosphate. ATP + beta-D-Glucose <=> ADP + beta-D-Glucose 6-phosphate (R01600, EC 2.7.1.2). Catalysed by glucokinase: CYME_CMO276C.
  alpha-D-Glucose 6-phosphate <=> beta-D-Glucose 6-phosphate (R02739, EC 5.1.3.15, 5.3.1.9). Catalysed by glucose-6-phosphate 1-epimerase: CYME_CMD040C, CYME_CMT316C; glucose-6-phosphate isomerase: CYME_CMO124C, CYME_CMO363C, CYME_CMT497C.
  alpha-D-Glucose 6-phosphate <=> beta-D-Fructose 6-phosphate (R02740, EC 5.3.1.9). Catalysed by glucose-6-phosphate isomerase: CYME_CMO124C, CYME_CMO363C, CYME_CMT497C.
  D-Fructose 6-phosphate <=> D-Fructose 1,6-bisphosphate. Diphosphate + D-Fructose 6-phosphate <=> Orthophosphate + D-Fructose 1,6-bisphosphate (R00764, EC 2.7.1.90). Catalysed by diphosphate-dependent phosphofructokinase: CYME_CMH052C.
  D-Glyceraldehyde 3-phosphate => 3-Phospho-D-glycerate. D-Glyceraldehyde 3-phosphate + NADP+ + H2O <=> 3-Phospho-D-glycerate + NADPH + H+ (R01058, EC 1.2.1.9). Catalysed by glyceraldehyde-3-phosphate dehydrogenase (NADP+): CYME_CMT034C.
  Pyruvate <=> Phosphoenolpyruvate. ATP + Pyruvate + H2O <=> AMP + Phosphoenolpyruvate + Orthophosphate (R00199, EC 2.7.9.2). Catalysed by pyruvate, water dikinase: CYME_CMF012C.
  Acetate => Acetyl-CoA. ATP + Acetate + CoA <=> AMP + Diphosphate + Acetyl-CoA (R00235, EC 6.2.1.1). Catalysed by acetyl-CoA synthetase: CYME_CMK098C.
  Acetaldehyde <=> Acetate. Acetaldehyde + NAD+ + H2O <=> Acetate + NADH + H+ (R00710, EC 1.2.1.3). Catalysed by aldehyde dehydrogenase (NAD+): CYME_CMO345C.
  (S)-Lactate <=> Pyruvate. (S)-Lactate + NAD+ <=> Pyruvate + NADH + H+ (R00703, EC 1.1.1.27). Catalysed by L-lactate dehydrogenase: CYME_CMA145C, CYME_CMC188C, CYME_CMI306C, CYME_CMJ002C, CYME_CMK006C.
  Ethanol <=> Acetaldehyde. Ethanol + NADP+ <=> Acetaldehyde + NADPH + H+ (R00746, EC 1.1.1.2). Catalysed by alcohol dehydrogenase (NADP+): CYME_CMM296C.
  Ethanol <=> Acetaldehyde. Ethanol + NAD+ <=> Acetaldehyde + NADH + H+ (R00754, EC 1.1.1.1). Catalysed by S-(hydroxymethyl)glutathione dehydrogenase / alcohol dehydrogenase: CYME_CMS125C.
  D-Glucose 1-phosphate <=> alpha-D-Glucose 6-phosphate (R00959, EC 5.4.2.2). Catalysed by phosphoglucomutase: CYME_CMJ272C, CYME_CMT285C; phosphoglucomutase / phosphopentomutase: CYME_CMQ067C.

## Compounds on the reference map, across all species
Pyruvate; Acetyl-CoA; D-Glucose; Acetate; Oxaloacetate; Thiamin diphosphate; Phosphoenolpyruvate; Acetaldehyde; D-Fructose 6-phosphate; D-Glucose 1-phosphate; Glycerone phosphate; D-Glyceraldehyde 3-phosphate; (S)-Lactate; 3-Phospho-D-glycerate; beta-D-Glucose; 3-Phospho-D-glyceroyl phosphate; alpha-D-Glucose; D-Fructose 1,6-bisphosphate; Ethanol; 2-Phospho-D-glycerate; alpha-D-Glucose 6-phosphate; 2,3-Bisphospho-D-glycerate; beta-D-Glucose 6-phosphate; Salicin; 2-(alpha-Hydroxyethyl)thiamine diphosphate; Arbutin; Arbutin 6-phosphate; Salicin 6-phosphate; Enzyme N6-(lipoyl)lysine; Enzyme N6-(dihydrolipoyl)lysine; [Dihydrolipoyllysine-residue acetyltransferase] S-acetyldihydrolipoyllysine

## Modules complete in this genome
  Glycolysis, core module involving three-carbon compounds (M00002)
  Gluconeogenesis, oxaloacetate => fructose-6P (M00003)
  Glycolysis (Embden-Meyerhof pathway), glucose => pyruvate (M00001)
  Pyruvate oxidation, pyruvate => acetyl-CoA (M00307)

## Related pathways
  Citrate cycle (TCA cycle); Pentose phosphate pathway; Starch and sucrose metabolism; Pyruvate metabolism; Propanoate metabolism; Carbon fixation by Calvin cycle
